Glycolysis in Massilia polaris

Class: Carbohydrate degradation. Proteins placed by automatic annotation (unreviewed entries).

Sub-pathway: D-glyceraldehyde 3-phosphate and glycerone phosphate from D-glucose
Step 2 of 4: glucose-6-phosphate isomerase (EC 5.3.1.9). Genes: pgi (HHL21_15545, A0A848HMK2)
  alpha-D-glucose 6-phosphate = beta-D-fructose 6-phosphate [RHEA:11816]
Step 3 of 4: diphosphate--fructose-6-phosphate 1-phosphotransferase (EC 2.7.1.90). Genes: pfp (HHL21_10625, A0A848HJX0)
  beta-D-fructose 6-phosphate + diphosphate = beta-D-fructose 1,6-bisphosphate + phosphate + H(+) [RHEA:13613]
Step 3 of 4: 6-phosphofructokinase (EC 2.7.1.11). Genes: pfkA (HHL21_06570, A0A848HI86)
  beta-D-fructose 6-phosphate + ATP = beta-D-fructose 1,6-bisphosphate + ADP + H(+) [RHEA:16109]
Step 4 of 4: fructose-bisphosphate aldolase (EC 4.1.2.13). Genes: HHL21_10735 (A0A848HI47)
  beta-D-fructose 1,6-bisphosphate = D-glyceraldehyde 3-phosphate + dihydroxyacetone phosphate [RHEA:14729]

Sub-pathway: D-glyceraldehyde 3-phosphate from glycerone phosphate
Step 1 of 1: triose-phosphate isomerase (EC 5.3.1.1). Genes: tpiA (HHL21_00620, A0A848HET9)
  D-glyceraldehyde 3-phosphate = dihydroxyacetone phosphate [RHEA:18585]

Sub-pathway: pyruvate from D-glyceraldehyde 3-phosphate
Step 2 of 5: phosphoglycerate kinase (EC 2.7.2.3). Genes: pgk (HHL21_10725, A0A848HJZ0)
  (2R)-3-phosphoglycerate + ATP = (2R)-3-phospho-glyceroyl phosphate + ADP [RHEA:14801]
Step 3 of 5: phosphoglycerate mutase (2,3-diphosphoglycerate-dependent) (EC 5.4.2.11); phosphoglycerate mutase (2,3-diphosphoglycerate-independent) (EC 5.4.2.12). Genes: gpmA (HHL21_04080, A0A848HGT9)
  (2R)-2-phosphoglycerate = (2R)-3-phosphoglycerate [RHEA:15901]
Step 4 of 5: phosphopyruvate hydratase (EC 4.2.1.11). Genes: eno (HHL21_15335, A0A848HT07)
  (2R)-2-phosphoglycerate = phosphoenolpyruvate + H2O [RHEA:10164]
Step 5 of 5: pyruvate kinase (EC 2.7.1.40). Genes: pyk (HHL21_10730, A0A848HJF2)
  pyruvate + ATP = phosphoenolpyruvate + ADP + H(+) [RHEA:18157]
